Organism: Halobacillus alkaliphilus. Proteins placed by automatic annotation (unreviewed entries).

Member: beta-ketoacyl-[acyl-carrier-protein] synthase III (EC 2.3.1.180); branched-chain beta-ketoacyl-[acyl-carrier-protein] synthase (EC 2.3.1.300). Genes: fabH (SAMN05216353_107125, A0A1I2L4V6)
  malonyl-[ACP] + acetyl-CoA + H(+) = 3-oxobutanoyl-[ACP] + CO2 + CoA [RHEA:12080]
  2-methylpropanoyl-CoA + malonyl-[ACP] + H(+) = 4-methyl-3-oxopentanoyl-[ACP] + CO2 + CoA [RHEA:42268]
  butanoyl-CoA + malonyl-[ACP] + H(+) = 3-oxohexanoyl-[ACP] + CO2 + CoA [RHEA:42248]
  3-methylbutanoyl-CoA + malonyl-[ACP] + H(+) = 5-methyl-3-oxohexanoyl-[ACP] + CO2 + CoA [RHEA:42272]
  hexanoyl-CoA + malonyl-[ACP] + H(+) = 3-oxooctanoyl-[ACP] + CO2 + CoA [RHEA:42256]
  propanoyl-CoA + malonyl-[ACP] + H(+) = 3-oxopentanoyl-[ACP] + CO2 + CoA [RHEA:42244]
  (2S)-2-methylbutanoyl-CoA + malonyl-[ACP] + H(+) = (4S)-4-methyl-3-oxohexanoyl-[ACP] + CO2 + CoA [RHEA:42276]
  heptanoyl-CoA + malonyl-[ACP] + H(+) = 3-oxononanoyl-[ACP] + CO2 + CoA [RHEA:42260]
  pentanoyl-CoA + malonyl-[ACP] + H(+) = 3-oxoheptanoyl-[ACP] + CO2 + CoA [RHEA:42252]
Member: 3-oxoacyl-[acyl-carrier-protein] reductase (EC 1.1.1.100). Genes: SAMN05216353_10616 (A0A1I2KUR2)
  a (3R)-hydroxyacyl-[ACP] + NADP(+) = a 3-oxoacyl-[ACP] + NADPH + H(+) [RHEA:17397]
Member: beta-ketoacyl-[acyl-carrier-protein] synthase I (EC 2.3.1.41); beta-ketoacyl-[acyl-carrier-protein] synthase II (EC 2.3.1.179). Genes: SAMN05216353_107124 (A0A1I2LAL0)
  a fatty acyl-[ACP] + malonyl-[ACP] + H(+) = a 3-oxoacyl-[ACP] + holo-[ACP] + CO2 [RHEA:22836]
  (9Z)-hexadecenoyl-[ACP] + malonyl-[ACP] + H(+) = 3-oxo-(11Z)-octadecenoyl-[ACP] + holo-[ACP] + CO2 [RHEA:55040]
Other members. Genes: SAMN05216353_101203 (A0A1I2JIM5), acpP (SAMN05216353_10617, A0A1I2KSU2)

Pathway: fatty acid biosynthesis (lipid metabolism) in Halobacillus alkaliphilus.
